L-proline degradation into L-glutamate in Micromonospora coriariae

Class: Amino-acid degradation. Proteins placed by automatic annotation (unreviewed entries).

Sub-pathway: L-glutamate from L-proline
Step 1 of 2: proline dehydrogenase (EC 1.5.5.2). Genes: GA0070607_3110 (A0A1C4W4D2)
  L-proline + a quinone = (S)-1-pyrroline-5-carboxylate + a quinol + H(+) [RHEA:23784]
Step 2 of 2: L-glutamate gamma-semialdehyde dehydrogenase (EC 1.2.1.88). Genes: GA0070607_1587 (A0A1C4V4C1)
  L-glutamate 5-semialdehyde + NAD(+) + H2O = L-glutamate + NADH + 2 H(+) [RHEA:30235]
